4-amino-2-methyl-5-diphosphomethylpyrimidine biosynthesis

Organism: Synechococcus elongatus PCC 7942
Source: SynelCyc 26.5
This pathway was predicted computationally in this organism.

Identifier: PWY-6890
Synonyms: HMP-PP biosynthesis
Pathway class: 4-amino-2-methyl-5-diphosphomethylpyrimidine biosynthesis
Part of: superpathway of thiamin diphosphate biosynthesis I
Linked pathways: 5-amino-1-(5-phospho-β-D-ribosyl)imidazole -> 5-Aminoimidazole Ribonucleotide Biosynthesis
Evidence: computational

Reaction steps:
1. S-adenosyl-L-methionine + 5-amino-1-(5-phospho-β-D-ribosyl)imidazole => 4-amino-2-methyl-5-phosphomethylpyrimidine + 5'-deoxyadenosine + L-methionine + formate + carbon monoxide + 3 H+ (EC 4.1.99.17; PYRIMSYN1-RXN)
   enzyme: hydroxymethylpyrimidine phosphate synthase, encoded by thiC (SYNPCC7942_1096); evidence: computational
2. 4-amino-2-methyl-5-phosphomethylpyrimidine + ATP => 4-amino-2-methyl-5-diphosphomethylpyrimidine + ADP (EC 2.7.4.7; PYRIMSYN3-RXN)
   enzyme: Phosphomethylpyrimidine kinase, encoded by thiD (SYNPCC7942_2379)

Genes (2): thiC, thiD
